Organism: Microbacterium proteolyticum. Proteins placed by automatic annotation (unreviewed entries).

Sub-pathway: L-histidine from 5-phospho-alpha-D-ribose 1-diphosphate
Step 1 of 9: ATP phosphoribosyltransferase (EC 2.4.2.17). Genes: hisG (FHS07_001824, A0A7W5CI36)
  1-(5-phospho-beta-D-ribosyl)-ATP + diphosphate = 5-phospho-alpha-D-ribose 1-diphosphate + ATP [RHEA:18473]
Step 2 of 9: phosphoribosyl-ATP diphosphatase (EC 3.6.1.31). Genes: hisE (FHS07_001825, A0A7W5CIY1)
  1-(5-phospho-beta-D-ribosyl)-ATP + H2O = 1-(5-phospho-beta-D-ribosyl)-5'-AMP + diphosphate + H(+) [RHEA:22828]
Step 3 of 9: phosphoribosyl-AMP cyclohydrolase (EC 3.5.4.19); phosphoribosyl-ATP diphosphatase (EC 3.6.1.31). Genes: hisI (FHS07_001822, A0A7W5GFK3)
  1-(5-phospho-beta-D-ribosyl)-5'-AMP + H2O = 1-(5-phospho-beta-D-ribosyl)-5-[(5-phospho-beta-D-ribosylamino)methylideneamino]imidazole-4-carboxamide [RHEA:20049]
  1-(5-phospho-beta-D-ribosyl)-ATP + H2O = 1-(5-phospho-beta-D-ribosyl)-5'-AMP + diphosphate + H(+) [RHEA:22828]
Step 4 of 9: 1-(5-phosphoribosyl)-5-[(5-phosphoribosylamino)methylideneamino]imidazole-4-carboxamide isomerase (EC 5.3.1.16). Genes: hisA (FHS07_000181, A0A7W5CF17)
  1-(5-phospho-beta-D-ribosyl)-5-[(5-phospho-beta-D-ribosylamino)methylideneamino]imidazole-4-carboxamide = 5-[(5-phospho-1-deoxy-D-ribulos-1-ylimino)methylamino]-1-(5-phospho-beta-D-ribosyl)imidazole-4-carboxamide [RHEA:15469]
Step 5 of 9: imidazole glycerol-phosphate synthase (EC 4.3.2.10). Genes: hisF (FHS07_001823, A0A7W5GGD4)
  5-[(5-phospho-1-deoxy-D-ribulos-1-ylimino)methylamino]-1-(5-phospho-beta-D-ribosyl)imidazole-4-carboxamide + L-glutamine = D-erythro-1-(imidazol-4-yl)glycerol 3-phosphate + 5-amino-1-(5-phospho-beta-D-ribosyl)imidazole-4-carboxamide + L-glutamate + H(+) [RHEA:24793]
Step 5 of 9: imidazole glycerol-phosphate synthase (EC 4.3.2.10); glutaminase (EC 3.5.1.2). Genes: hisH (FHS07_000182, A0A7W5CF43)
  5-[(5-phospho-1-deoxy-D-ribulos-1-ylimino)methylamino]-1-(5-phospho-beta-D-ribosyl)imidazole-4-carboxamide + L-glutamine = D-erythro-1-(imidazol-4-yl)glycerol 3-phosphate + 5-amino-1-(5-phospho-beta-D-ribosyl)imidazole-4-carboxamide + L-glutamate + H(+) [RHEA:24793]
  L-glutamine + H2O = L-glutamate + NH4(+) [RHEA:15889]
Step 6 of 9: imidazoleglycerol-phosphate dehydratase (EC 4.2.1.19). Genes: hisB (FHS07_000183, A0A7W5CGK2)
  D-erythro-1-(imidazol-4-yl)glycerol 3-phosphate = 3-(imidazol-4-yl)-2-oxopropyl phosphate + H2O [RHEA:11040]
Step 7 of 9: histidinol-phosphate transaminase (EC 2.6.1.9). Genes: hisC (FHS07_000184, A0A7W5CF09)
  L-histidinol phosphate + 2-oxoglutarate = 3-(imidazol-4-yl)-2-oxopropyl phosphate + L-glutamate [RHEA:23744]
Step 9 of 9: histidinol dehydrogenase (EC 1.1.1.23). Genes: hisD (FHS07_000063, A0A7W5CGD2)
  L-histidinol + 2 NAD(+) + H2O = L-histidine + 2 NADH + 3 H(+) [RHEA:20641]

Not placed at a step:
Other members. Genes: FHS07_001077 (A0A7W5CGR8), FHS07_001083 (A0A7W5CID0)

Pathway: L-histidine biosynthesis (amino-acid biosynthesis) in Microbacterium proteolyticum.
